5-phospho-alpha-D-ribose 1-diphosphate biosynthesis in Puniceibacterium antarcticum

Class: Metabolic intermediate biosynthesis. Proteins placed by automatic annotation (unreviewed entries).

Sub-pathway: 5-phospho-alpha-D-ribose 1-diphosphate from D-ribose 5-phosphate (route I)
Step 1 of 1: ribose-phosphate diphosphokinase (EC 2.7.6.1). Genes: prs (P775_22440, A0A2G8R9V4)
  D-ribose 5-phosphate + ATP = 5-phospho-alpha-D-ribose 1-diphosphate + AMP + H(+) [RHEA:15609]

Sub-pathway: 5-phospho-alpha-D-ribose 1-diphosphate from D-ribose 5-phosphate (route II)
Step 3 of 3: ribose 1,5-bisphosphate phosphokinase (EC 2.7.4.23). Genes: phnN (P775_19190, A0A2G8RAY4)
  alpha-D-ribose 1,5-bisphosphate + ATP = 5-phospho-alpha-D-ribose 1-diphosphate + ADP [RHEA:20109]

Not placed at a step:
Member: phosphopentomutase (EC 5.4.2.7). Genes: deoB (P775_22940, A0A2G8R8Q1)
  2-deoxy-alpha-D-ribose 1-phosphate = 2-deoxy-D-ribose 5-phosphate [RHEA:27658]
  alpha-D-ribose 1-phosphate = D-ribose 5-phosphate [RHEA:18793]
